A KEGG organism pathway
Organism: Anaerohalosphaera lusitana (Prokaryotes > Bacteria > Planctomycetota > Anaerohalosphaera)
The steps and any description are KEGG's general ones. This genome's genes are matched to them by orthology.

Reactions:
  beta-Alanine => Pantothenate. ATP + (R)-Pantoate + beta-Alanine <=> AMP + Diphosphate + Pantothenate (R02473, EC 6.3.2.1). Catalysed by pantoate--beta-alanine ligase: panC (STSP2_02188).
  L-Aspartate => beta-Alanine. L-Aspartate <=> beta-Alanine + CO2 (R00489, EC 4.1.1.11). Catalysed by aspartate 1-decarboxylase: panD (STSP2_02187).

The pathway described above: beta-Alanine metabolism - Anaerohalosphaera lusitana
KEGG pathway alus00410
Class: Metabolism > Metabolism of other amino acids
